Organism: Denitrovibrio acetiphilus DSM 12809. Proteins placed by automatic annotation (unreviewed entries).

Sub-pathway: dUMP from dCTP (dUTP route)
Step 2 of 2: dUTP diphosphatase (EC 3.6.1.23). Genes: dut (Dacet_1352, D4H7X5)
  dUTP + H2O = dUMP + diphosphate + H(+) [RHEA:10248]

Pathway: dUMP biosynthesis (pyrimidine metabolism) in Denitrovibrio acetiphilus DSM 12809.
